Target: Eid1
Organism: Mus musculus (translated from human by orthology)
Identifier: Q9DCR4
Protein name: EP300-interacting inhibitor of differentiation 1

Regulation collected from pathway and interaction resources:
- Ndn (Necdin) activates Eid1 [HINT, IntAct, Lit-BM-17, SIGNOR; PMID 21364888, 26871637, 32529326, 24722188, 18557765]
- Fbxo21 (F-box only protein 21) inhibits Eid1 [HINT, IntAct, Lit-BM-17, SIGNOR; PMID 26085330, 26631746, 33961781]
- Mdm2 (E3 ubiquitin-protein ligase Mdm2) inhibits Eid1 [HPRD, SIGNOR; PMID 11073989]
- Ar (Androgen receptor) regulates transcription of Eid1 [HTRIdb; PMID 20610535]
- Hif1a (Hypoxia-inducible factor 1-alpha) regulates transcription of Eid1 [HTRIdb; PMID 19828020]
- Binding partners, no direction known: Nr0b2 [HINT, HPRD, Lit-BM-17; PMID 11964378, 14963109, 20516075]; Rb1 [ELM, HINT, HPRD, LMPID, Lit-BM-17, SPIKE; PMID 11073989, 11073990, 35716663, 11223246, 11964378, 15806172, 15949438, 15044952, 16189514]; Rbl1 [ELM, HINT; PMID 11073989, 11073990, 35716663]